One subsystem of EMBL GEMs Marinitoga hydrogenitolerans DSM 16785, a genome-scale metabolic model of Marinitoga hydrogenitolerans DSM 16785: 19 reactions and 7 genes.
The model file names no subsystems; reactions are grouped by the subsystem or pathway that their identifiers have in BiGG, VMH, KEGG or MetaCyc, so a group may be only a fragment of its pathway.

1. Homoserine O trans acetylase, EC 2.3.1.31
   Acetyl-CoA + L-Homoserine ⇌ CoA + O Acetyl L homoserine  (cytosol)

2. O acetylhomoserine  thiol  lyase, EC 2.5.1.49
   Hydrogen sulfide + O Acetyl L homoserine → Acetate + H+ + L-Homocysteine  (cytosol)
   Genes: WP_072864641.1

3. Adenosylhomocysteinase, EC 3.3.1.1
   S-Adenosyl-L-homocysteine + H2O ⇌ Adenosine + L-Homocysteine  (cytosol)
   Genes: WP_072863559.1

4. Cystathionine beta synthase, EC 4.2.1.22
   L-Homocysteine + L-Serine → L-Cystathionine + H2O  (cytosol)
   Genes: WP_072864639.1

5. Cystathionine g lyase, EC 4.4.1.1
   L-Cystathionine + H2O → 2-Oxobutanoate + L-Cysteine + Ammonium  (cytosol)
   Genes: WP_072864641.1

6. Metb1, EC 2.5.1.48
   L-Cysteine + O Acetyl L homoserine → Acetate + L-Cystathionine + H+  (cytosol)
   Genes: WP_072864641.1

7. Cystathionine b-lyase, EC 4.4.1.8
   L-Cystathionine + H2O → L-Homocysteine + Ammonium + Pyruvate  (cytosol)
   Genes: WP_084670772.1

8. Homocysteine S-methyltransferase, EC 2.1.1.10
   S-Adenosyl-L-methionine + L-Homocysteine → S-Adenosyl-L-homocysteine + H+ + L-Methionine  (cytosol)

9. Methionine adenosyltransferase, EC 2.5.1.6
   ATP + H2O + L-Methionine → S-Adenosyl-L-methionine + Phosphate + Diphosphate  (cytosol)
   Genes: WP_072865888.1

10. Methionine g lyase, EC 4.4.1.11
   H2O + L-Methionine → 2-Oxobutanoate + Ammonium + Methanethiol  (cytosol)
   Genes: WP_072864641.1

11. Methionine oxidation (spontaneous)
   Hydrogen peroxide + L-Methionine → H2O + L-Methionine Sulfoxide  (cytosol)
   Genes: none (spontaneous)

12. L-methionine-S-oxide reductase, EC 1.8.4.14
   L-Methionine Sulfoxide + Reduced thioredoxin → H2O + L-Methionine + Oxidized thioredoxin  (cytosol)
   Genes: WP_072862615.1

13. Methionine oxidation 2 (spontaneous)
   Hydrogen peroxide + L-Methionine → H2O + L-methionine-R-sulfoxide  (cytosol)
   Genes: none (spontaneous)

14. L-methionine-R-sulfoxide reductase, EC 1.8.4.14
   L-methionine-R-sulfoxide + Reduced thioredoxin → H2O + L-Methionine + Oxidized thioredoxin  (cytosol)
   Genes: WP_072862615.1

15. Methionine synthase, EC 2.1.1.13
   5-Methyltetrahydrofolate + L-Homocysteine → H+ + L-Methionine + 5,6,7,8-Tetrahydrofolate  (cytosol)
   Genes: WP_072865283.1

16. O-succinylhomoserine lyase (L-cysteine), EC 2.5.1.48
   L-Cysteine + O-Succinyl-L-homoserine → L-Cystathionine + H+ + Succinate  (cytosol)
   Genes: WP_072864641.1

17. Homoserine O-succinyltransferase, EC 2.3.1.46
   L-Homoserine + Succinyl-CoA → CoA + O-Succinyl-L-homoserine  (cytosol)

18. O-succinylhomoserine lyase (H2S), EC 2.5.1.48
   Hydrogen sulfide + O-Succinyl-L-homoserine → H+ + L-Homocysteine + Succinate  (cytosol)
   Genes: WP_072864641.1

19. O succinylhomoserine lyase  elimination   reversible, EC 4.2.99.9
   H2O + O-Succinyl-L-homoserine → 2-Oxobutanoate + H+ + Ammonium + Succinate  (cytosol)
   Genes: WP_072864641.1

Subsystem: Methionine Metabolism